Pathway: Propanoate metabolism - Corynebacterium guangdongense
KEGG pathway cgf00640
Organism: Corynebacterium guangdongense (Prokaryotes > Bacteria > Actinomycetota > Corynebacterium)
Projected from a reference pathway through KEGG orthologs, so not all of it need apply to this organism.
Class: Metabolism > Carbohydrate metabolism

## Reactions
* Propanoyl-CoA <=> Propenoyl-CoA. Propanoyl-CoA + Oxygen <=> Propenoyl-CoA + Hydrogen peroxide (R12356, EC 1.3.3.6). Catalysed by acyl-CoA oxidase: mmgC2 (CGUA_08255).
* Propenoyl-CoA <=> 3-Hydroxypropionyl-CoA. 3-Hydroxypropionyl-CoA <=> Propenoyl-CoA + H2O (R03045, EC 4.2.1.17). Catalysed by enoyl-CoA hydratase: echA2 (CGUA_01825).
* Propanoyl-CoA => (S)-Methylmalonyl-CoA. ATP + Propanoyl-CoA + HCO3- <=> ADP + Orthophosphate + (S)-Methylmalonyl-CoA (R01859, EC 6.4.1.3). Catalysed by acetyl-CoA/propionyl-CoA/long-chain acyl-CoA carboxylase, biotin carboxylase, biotin carboxyl carrier protein: accA1 (CGUA_03205); propionyl-CoA/long-chain acyl-CoA carboxylase carboxyl transferase subunit: accD1 (CGUA_03245), accD2 (CGUA_03250); acyl-CoA carboxylase epsilon subunit: CGUA_03240.
* Oxaloacetate + Propanoyl-CoA <=> 2-Methylcitrate. 2-Methylcitrate + CoA <=> Propanoyl-CoA + Oxaloacetate + H2O (R00931, EC 2.3.3.5). Catalysed by 2-methylcitrate synthase: prpC2 (CGUA_03180).
* 2-Methylcitrate => (Z)-But-2-ene-1,2,3-tricarboxylate. 2-Methylcitrate <=> (Z)-But-2-ene-1,2,3-tricarboxylate + H2O (R04424, EC 4.2.1.79). Catalysed by 2-methylcitrate dehydratase: prpD (CGUA_03170).
* (Z)-But-2-ene-1,2,3-tricarboxylate <=> (2S,3R)-3-Hydroxybutane-1,2,3-tricarboxylate. (2S,3R)-3-Hydroxybutane-1,2,3-tricarboxylate <=> (Z)-But-2-ene-1,2,3-tricarboxylate + H2O (R04425, EC 4.2.1.99). Catalysed by aconitate hydratase A / 2-methylisocitrate dehydratase: acn (CGUA_06815).
* (2S,3R)-3-Hydroxybutane-1,2,3-tricarboxylate <=> Succinate. (2S,3R)-3-Hydroxybutane-1,2,3-tricarboxylate <=> Pyruvate + Succinate (R00409, EC 4.1.3.30). Catalysed by isocitrate/methylisocitrate lyase: aceA (CGUA_03135); methylisocitrate lyase: bcpA (CGUA_03175).
* Propanoyl phosphate <=> Propanoyl-CoA. Propanoyl-CoA + Orthophosphate <=> Propanoyl phosphate + CoA (R00921, EC 2.3.1.8). Catalysed by phosphate acetyltransferase: pta (CGUA_11850).
* 2-Oxobutanoate <=> Propanoyl-CoA. 2-Oxobutanoate + CoA <=> Propanoyl-CoA + Formate (R06987, EC 2.3.1.54). Catalysed by formate C-acetyltransferase: pflB2 (CGUA_05605).
* Enzyme N6-(dihydrolipoyl)lysine => Enzyme N6-(lipoyl)lysine. Enzyme N6-(dihydrolipoyl)lysine + NAD+ <=> Enzyme N6-(lipoyl)lysine + NADH + H+ (R07618, EC 1.8.1.4). Catalysed by dihydrolipoyl dehydrogenase: lpd (CGUA_01400).
* Propanoate <=> Propanoyl phosphate. ATP + Propanoate <=> ADP + Propanoyl phosphate (R01353, EC 2.7.2.1). Catalysed by acetate kinase: ackA (CGUA_11845).
* Propenoyl-CoA => Propanoyl-CoA. Propanoyl-CoA + NADP+ <=> Propenoyl-CoA + NADPH + H+ (R00919, EC 1.3.1.-). Catalysed by acrylyl-CoA reductase (NADPH): acuI (CGUA_12860).
* Acetyl-CoA => Malonyl-CoA. ATP + Acetyl-CoA + HCO3- <=> ADP + Orthophosphate + Malonyl-CoA (R00742, EC 6.4.1.2). Catalysed by acetyl-CoA/propionyl-CoA/long-chain acyl-CoA carboxylase, biotin carboxylase, biotin carboxyl carrier protein: accA1.
* Succinate <=> Succinyl-CoA. ATP + Succinate + CoA <=> ADP + Orthophosphate + Succinyl-CoA (R00405, EC 6.2.1.5). Catalysed by succinyl-CoA synthetase alpha subunit: sucD (CGUA_00285); succinyl-CoA synthetase beta subunit: sucC (CGUA_00290).

## Modules complete in this genome
* Methylcitrate cycle (M00982)
